Archaeosine-tRNA biosynthesis in Halorubrum saccharovorum

Class: tRNA modification. Proteins placed by automatic annotation (unreviewed entries).

Member: tRNA-guanine(15) transglycosylase (EC 2.4.2.48). Genes: tgtA (FK85_29220, A0A0F8AXM2)
  guanosine(15) in tRNA + 7-cyano-7-carbaguanine = 7-cyano-7-carbaguanosine(15) in tRNA + guanine [RHEA:43164]
